Pathway: Vancomycin resistance - Shewanella halifaxensis
KEGG pathway shl01502
Organism: Shewanella halifaxensis (Prokaryotes > Bacteria > other Gammaproteobacteria > Shewanella)
Projected from a reference pathway through KEGG orthologs, so not all of it need apply to this organism.
Class: Human Diseases > Drug resistance: antimicrobial

[Genes]
  Shal_1854: D-alanine--D-alanine ligase [K01921; EC 6.3.2.4]
  Shal_3669: alanine racemase [K01775; EC 5.1.1.1]
  Shal_0451: UDP-N-acetylmuramoylalanyl-D-glutamyl-2,6-diaminopimelate--D-alanyl-D-alanyl ligase [K01929; EC 6.3.2.10]
  Shal_0452: phospho-N-acetylmuramoyl-pentapeptide-transferase [K01000; EC 2.7.8.13]
  Shal_0455: UDP-N-acetylglucosamine--N-acetylmuramyl-(pentapeptide) pyrophosphoryl-undecaprenol N-acetylglucosamine transferase [K02563; EC 2.4.1.227]
